Pathway: Sphingolipid metabolism - Kwoniella pini
KEGG pathway kpin00600
Organism: Kwoniella pini (Eukaryotes > Fungi > Basidiomycetes > Tremellomycetes)
Genes are placed on KEGG's reference pathway by orthology. The organism may not use every step.
Class: Metabolism > Lipid metabolism

## Ceramide biosynthesis (module M00094, complete in this genome)
Step 1: Palmitoyl-CoA + L-Serine => 3-Dehydrosphinganine. Palmitoyl-CoA + L-Serine <=> 3-Dehydrosphinganine + CoA + CO2 (R01281, EC 2.3.1.50). Catalysed by serine palmitoyltransferase: I206_102475 (30171195), I206_106357 (30175528).
Step 2: 3-Dehydrosphinganine => Sphinganine. Sphinganine + NADP+ <=> 3-Dehydrosphinganine + NADPH + H+ (R02978, EC 1.1.1.102). Catalysed by 3-dehydrosphinganine reductase: I206_105162 (30172297).
Step 3: Sphinganine => Dihydroceramide. Acyl-CoA + Sphinganine <=> CoA + Dihydroceramide (R06517, EC 2.3.1.297). Catalysed by very-long-chain ceramide synthase: I206_103569 (30169796), I206_105653 (30171814).
Step 4: Dihydroceramide => N-Acylsphingosine. Dihydroceramide + 2 Ferrocytochrome b5 + Oxygen + 2 H+ <=> N-Acylsphingosine + 2 Ferricytochrome b5 + 2 H2O (R06519, EC 1.14.19.17). Catalysed by sphingolipid 4-desaturase/C4-monooxygenase: I206_106489 (30175663).

## Sphingosine degradation (module M00100, complete in this genome)
Step 1: Sphingosine => Sphingosine 1-phosphate. Sphingosine + ATP <=> Sphingosine 1-phosphate + ADP (R01926, EC 2.7.1.91). Catalysed by sphingosine kinase: I206_104716 (30170623).
Step 2: Sphingosine 1-phosphate => Ethanolamine phosphate. Sphingosine 1-phosphate <=> Ethanolamine phosphate + Hexadecenal (R06516, EC 4.1.2.27). Catalysed by sphinganine-1-phosphate aldolase: I206_100663 (30169031).

## Further reactions
- N-Acylsphingosine => Glucosylceramide. UDP-glucose + N-Acylsphingosine <=> UDP + Glucosylceramide (R01497, EC 2.4.1.80). Catalysed by ceramide glucosyltransferase: I206_102890 (30171609).
- Dihydroceramide => Sphinganine. Dihydroceramide + H2O <=> Fatty acid + Sphinganine (R06518, EC 3.5.1.23). Catalysed by dihydroceramidase: I206_104588 (30170491).
- Sphinganine => Sphinganine 1-phosphate. ATP + Sphinganine <=> ADP + Sphinganine 1-phosphate (R02976, EC 2.7.1.91). Catalysed by sphingosine kinase: I206_104716.
- Sphinganine 1-phosphate => Ethanolamine phosphate. Sphinganine 1-phosphate <=> Ethanolamine phosphate + Hexadecanal (R02464, EC 4.1.2.27). Catalysed by sphinganine-1-phosphate aldolase: I206_100663.
- Sphinganine 1-phosphate => Sphinganine. Sphinganine 1-phosphate + H2O <=> Sphinganine + Orthophosphate (R06520, EC 3.1.3.4, 3.1.3.-). Catalysed by dihydrosphingosine 1-phosphate phosphatase: I206_107138 (30173687).
- Sphinganine => Phytosphingosine. Sphinganine + 2 Ferrocytochrome b5 + Oxygen + 2 H+ <=> Phytosphingosine + 2 Ferricytochrome b5 + H2O (R06525, EC 1.14.18.5). Catalysed by sphinganine C4-monooxygenase: I206_103284 (30170079).
- Phytosphingosine => Phytoceramide. C26-CoA + Phytosphingosine <=> CoA + Phytoceramide (R06527, EC 2.3.1.297). Catalysed by very-long-chain ceramide synthase: I206_103569, I206_105653.
- Dihydroceramide => Phytoceramide. Dihydroceramide + 2 Ferrocytochrome b5 + Oxygen + 2 H+ <=> Phytoceramide + 2 Ferricytochrome b5 + H2O (R06526, EC 1.14.18.5). Catalysed by sphinganine C4-monooxygenase: I206_103284.
- Sphingomyelin => N-Acylsphingosine. Sphingomyelin + H2O <=> N-Acylsphingosine + Choline phosphate (R02541, EC 3.1.4.12). Catalysed by sphingomyelin phosphodiesterase: I206_105158 (30172301); sphingomyelin phosphodiesterase 2: I206_102674 (30171396).

## Modules complete in this genome
- Sphingosine degradation (M00100)
- Ceramide biosynthesis (M00094)
